Organism: Xiphophorus couchianus. Proteins placed by automatic annotation (unreviewed entries).

Other members. Genes: ENSXCOG00000014669.1 (A0A3B5ME47), ENSXCOG00000020452.1 (A0A3B5MUF5)

Pathway: L-homocysteine biosynthesis (amino-acid biosynthesis) in Xiphophorus couchianus.
